L-alanine degradation via dehydrogenase pathway in Corynebacterium comes

Class: Amino-acid degradation. Proteins placed by automatic annotation (unreviewed entries).

Sub-pathway: NH(3) and pyruvate from L-alanine
Step 1 of 1: alanine dehydrogenase (EC 1.4.1.1). Genes: ald (CETAM_10525, A0A6B8VJ09)
  L-alanine + NAD(+) + H2O = pyruvate + NH4(+) + NADH + H(+) [RHEA:18405]
